A KEGG organism pathway
Organism: Felis catus (domestic cat) (Eukaryotes > Animals > Mammals > Carnivora)
Projected from a reference pathway through KEGG orthologs, so not all of it need apply to this organism.

Interactions and regulation (reference wiring, genes placed by orthology)
  EGF group (EGF, PDGFA, PDGFB, PDGFD, PDGFC) activates EGFR/PDGFRA/PDGFRB.
  EGFR/PDGFRA/PDGFRB activates GRB2 and PIK3CB group (PIK3CB, PIK3CD, PIK3CA, PIK3R1, PIK3R3, PIK3R2).
  GRB2 activates SOS2/SOS1.
  SOS2/SOS1 activates HRAS/KRAS/NRAS.
  HRAS/KRAS/NRAS activates RAF1 and RALGDS/102899245 [RALGDS].
  HRAS/KRAS/NRAS indirectly activates PLD1/PLD2 and PLCG1.
  RAF1 indirectly activates PLD1/PLD2 and CHKB/CHKA.
  RAF1 activates MAP2K1/MAP2K2 by phosphorylation.
  MAP2K1/MAP2K2 activates MAPK1/MAPK3 by phosphorylation.
  MAPK1/MAPK3 inhibits PCYT1B/PCYT1A by phosphorylation.
  MAPK1/MAPK3 induces expression of PLA2G4A group (PLA2G4A, PLA2G4F, PLA2G4E, PLA2G4D, 101083342 [PLA2G4]).
  RALGDS/102899245 [RALGDS] activates MAPK9/MAPK8/MAPK10.
  RALGDS/102899245 [RALGDS] indirectly activates PLD1/PLD2 and CHKB/CHKA.
  MAPK9/MAPK8/MAPK10 inhibits PCYT1B/PCYT1A by phosphorylation.
  MAPK9/MAPK8/MAPK10 induces expression of PLA2G4A group.
  PIK3CB group activates Phosphatidylinositol-3,4,5-trisphosphate.
  PIK3CB group indirectly activates CHKB/CHKA and PLD1/PLD2.
  Phosphatidylinositol-3,4,5-trisphosphate activates PDPK1.
  PDPK1 activates AKT2/AKT1/AKT3.
  AKT2/AKT1/AKT3 inhibits TSC1/TSC2 by phosphorylation.
  RHEB activates MTOR.
  MTOR activates RPS6KB2/RPS6KB1 by phosphorylation.
  MTOR inhibits EIF4EBP1 by phosphorylation.
  SP1 indirectly activates SLC5A7 group (SLC5A7, SLC44A1, SLC44A5, SLC44A4, SLC44A2, SLC44A3, SLC22A1, SLC22A2, SLC22A3).
  HIF1A indirectly activates CHKB/CHKA.
  Phosphatidate activates RAF1, MTOR, PIP5K1B/PIP5K1C/PIP5K1A and RAC1/RAC2/RAC3.
  RAC1/RAC2/RAC3 indirectly activates WASF1/WASF2/WASF3.
  PIP5K1B/PIP5K1C/PIP5K1A indirectly activates WAS.
  JUN/FOS indirectly activates CHKB/CHKA.
  SP1 indirectly activates PLD1/PLD2.
  SP1 indirectly activates PCYT1B/PCYT1A.
  Diacylglycerol activates PRKCA/PRKCB/PRKCG.

Genes
  PIP5K1B (101081420): phosphatidylinositol 4-phosphate 5-kinase type-1 beta isoform X3 [K00889; EC 2.7.1.68]
  PIP5K1C (101097791): phosphatidylinositol 4-phosphate 5-kinase type-1 gamma isoform X1 [K00889; EC 2.7.1.68]
  PIP5K1A (101098154): LOW QUALITY PROTEIN: phosphatidylinositol 4-phosphate 5-kinase type-1 alpha [K00889; EC 2.7.1.68]
  DGKB (101082138): diacylglycerol kinase beta isoform X1 [K00901; EC 2.7.1.107]
  DGKD (101085397): diacylglycerol kinase delta isoform X2 [K00901; EC 2.7.1.107]
  DGKK (101085603): diacylglycerol kinase kappa [K00901; EC 2.7.1.107]
  DGKZ (101087348): diacylglycerol kinase zeta isoform X1 [K00901; EC 2.7.1.107]
  DGKH (101087806): diacylglycerol kinase eta isoform X5 [K00901; EC 2.7.1.107]
  DGKI (101088826): diacylglycerol kinase iota isoform X4 [K00901; EC 2.7.1.107]
  DGKA (101092526): diacylglycerol kinase alpha isoform X2 [K00901; EC 2.7.1.107]
  DGKQ (101096148): diacylglycerol kinase theta [K00901; EC 2.7.1.107]
  DGKG (101100829): diacylglycerol kinase gamma [K00901; EC 2.7.1.107]
  DGKE (101101267): diacylglycerol kinase epsilon [K00901; EC 2.7.1.107]
  PIK3CB (101091892): LOW QUALITY PROTEIN: phosphatidylinositol 4,5-bisphosphate 3-kinase catalytic subunit beta isoform [K00922; EC 2.7.1.153]
  PIK3CD (101094274): phosphatidylinositol 4,5-bisphosphate 3-kinase catalytic subunit delta isoform isoform X1 [K00922; EC 2.7.1.153]
  PIK3CA (101097413): phosphatidylinositol 4,5-bisphosphate 3-kinase catalytic subunit alpha isoform [K00922; EC 2.7.1.153]
  PCYT1B (101095719): choline-phosphate cytidylyltransferase B isoform X6 [K00968; EC 2.7.7.15]
  PCYT1A (101099320): choline-phosphate cytidylyltransferase A [K00968; EC 2.7.7.15]
  CHPT1 (101099986): LOW QUALITY PROTEIN: cholinephosphotransferase 1 [K00994; EC 2.7.8.2]
  PLPP1 (101088547): phospholipid phosphatase 1 isoform X2 [K01080; EC 3.1.3.4, 3.1.3.113, 3.1.3.114, 3.1.3.115]
  PLPP2 (101088986): phospholipid phosphatase 2 isoform X4 [K01080; EC 3.1.3.4, 3.1.3.113, 3.1.3.114, 3.1.3.115]
  PLPP3 (101095760): phospholipid phosphatase 3 isoform X3 [K01080; EC 3.1.3.4, 3.1.3.113, 3.1.3.114, 3.1.3.115]
  PLD1 (101084052): phospholipase D1 isoform X3 [K01115; EC 3.1.4.4]
  PLD2 (101092214): phospholipase D2 [K01115; EC 3.1.4.4]
  PLCG1 (101092925): 1-phosphatidylinositol 4,5-bisphosphate phosphodiesterase gamma-1 isoform X1 [K01116; EC 3.1.4.11]
  PIK3R1 (100271864): phosphatidylinositol 3-kinase regulatory subunit alpha isoform X3 [K02649]
  PIK3R3 (101093286): phosphatidylinositol 3-kinase regulatory subunit gamma isoform X1 [K02649]
  PIK3R2 (101093586): phosphatidylinositol 3-kinase regulatory subunit beta [K02649]
  PRKCA (101086433): protein kinase C alpha type isoform X1 [K02677; EC 2.7.11.13]
  HRAS (751103): GTPase HRas isoform X1 [K02833]
  SOS2 (101088847): LOW QUALITY PROTEIN: son of sevenless homolog 2 [K03099]
  SOS1 (101098862): son of sevenless homolog 1 isoform X1 [K03099]
  EGF (493978): pro-epidermal growth factor precursor [K04357]
  PDGFA (101087287): platelet-derived growth factor subunit A isoform X1 [K04359]
  EGFR (100510799): epidermal growth factor receptor isoform X1 [K04361; EC 2.7.10.1]
  PDGFRA (101090765): platelet-derived growth factor receptor alpha [K04363; EC 2.7.10.1]
  GRB2 (101099916): growth factor receptor-bound protein 2 isoform X1 [K04364]
  RAF1 (101096047): RAF proto-oncogene serine/threonine-protein kinase isoform X2 [K04366; EC 2.7.11.1]
  MAP2K1 (101081387): dual specificity mitogen-activated protein kinase kinase 1 isoform X2 [K04368; EC 2.7.12.2]
  MAP2K2 (101100281): dual specificity mitogen-activated protein kinase kinase 2 isoform X1 [K04369; EC 2.7.12.2]
  MAPK1 (101087614): mitogen-activated protein kinase 1 [K04371; EC 2.7.11.24]
  MAPK3 (101087958): mitogen-activated protein kinase 3 [K04371; EC 2.7.11.24]
  FOS (493935): proto-oncogene c-Fos [K04379]
  RAC1 (101101277): ras-related C3 botulinum toxin substrate 1 isoform X1 [K04392]
  MAPK9 (101084765): mitogen-activated protein kinase 9 isoform X1 [K04440; EC 2.7.11.24]
  MAPK8 (101091310): mitogen-activated protein kinase 8 isoform X1 [K04440; EC 2.7.11.24]
  MAPK10 (101101463): mitogen-activated protein kinase 10 isoform X1 [K04440; EC 2.7.11.24]
  JUN (101097261): transcription factor AP-1 [K04448]
  AKT2 (100499544): RAC-beta serine/threonine-protein kinase isoform X1 [K04456; EC 2.7.11.1]
  AKT1 (101087931): RAC-alpha serine/threonine-protein kinase [K04456; EC 2.7.11.1]
  AKT3 (101092818): RAC-gamma serine/threonine-protein kinase isoform X2 [K04456; EC 2.7.11.1]
  SP1 (101100227): transcription factor Sp1 [K04684]
  RPS6KB2 (101091812): ribosomal protein S6 kinase beta-2 isoform X3 [K04688; EC 2.7.11.1]
  RPS6KB1 (101092561): ribosomal protein S6 kinase beta-1 isoform X1 [K04688; EC 2.7.11.1]
  PDGFRB (101084600): platelet-derived growth factor receptor beta isoform X1 [K05089; EC 2.7.10.1]
  PDGFD (101084984): platelet-derived growth factor D isoform X1 [K05450]
  PDGFC (101088742): LOW QUALITY PROTEIN: platelet-derived growth factor C [K05450]
  WAS (101095721): wiskott-Aldrich syndrome protein isoform X1 [K05747]
  WASF2 (101082837): wiskott-Aldrich syndrome protein family member 2 [K05748]
  WASF1 (101083083): wiskott-Aldrich syndrome protein family member 1 isoform X2 [K05753]
  WASF3 (101086527): wiskott-Aldrich syndrome protein family member 3 isoform X1 [K06083]
  LYPLA1 (101080683): acyl-protein thioesterase 1 isoform X2 [K06128; EC 3.1.1.5]
  PDPK1 (101101686): 3-phosphoinositide-dependent protein kinase 1 isoform X2 [K06276; EC 2.7.11.1]
  SLC44A1 (101086097): choline transporter-like protein 1 isoform X2 [K06515]
  MTOR (101098152): serine/threonine-protein kinase mTOR isoform X1 [K07203; EC 2.7.11.1]
  EIF4EBP1 (101088571): eukaryotic translation initiation factor 4E-binding protein 1 [K07205]
  TSC1 (101101514): hamartin isoform X1 [K07206]
  TSC2 (101082969): LOW QUALITY PROTEIN: tuberin [K07207]
  RHEB (101083160): GTP-binding protein Rheb [K07208]
  KRAS (751104): GTPase KRas [K07827]
  NRAS (751105): GTPase NRas [K07828]
  RAC2 (101096744): ras-related C3 botulinum toxin substrate 2 isoform X1 [K07860]
  RAC3 (101080496): ras-related C3 botulinum toxin substrate 3 isoform X1 [K07861]
  SLC22A1 (101094761): solute carrier family 22 member 1 isoform X1 [K08198]
  SLC22A2 (101095017): MFS transporter, OCT family, solute carrier family 22 (organic cation transporter), member 2 [K08199]
  SLC22A3 (101097728): MFS transporter, OCT family, solute carrier family 22 (organic cation transporter), member 3 [K08200]
  HIF1A (101083686): hypoxia-inducible factor 1-alpha [K08268]
  RALGDS (101090558): ral guanine nucleotide dissociation stimulator isoform X2 [K08732]
  102899245: ral guanine nucleotide dissociation stimulator-like [K08732]
  CHKB (101083437): LOW QUALITY PROTEIN: choline/ethanolamine kinase [K14156; EC 2.7.1.32, 2.7.1.82]
  CHKA (101083967): choline kinase alpha isoform X1 [K14156; EC 2.7.1.32, 2.7.1.82]
  SLC5A7 (101097633): solute carrier family 5 (high affinity choline transporter), member 7 [K14387]
  SLC44A3 (101100319): solute carrier family 44 (choline transporter-like protein), member 3 [K15282]
  SLC44A5 (101089027): solute carrier family 44 (choline transporter-like protein), member 2/4/5 [K15377]
  SLC44A4 (101091535): solute carrier family 44 (choline transporter-like protein), member 2/4/5 [K15377]
  SLC44A2 (101095642): solute carrier family 44 (choline transporter-like protein), member 2/4/5 [K15377]
  PLA2G4A (101082033): cytosolic phospholipase A2 isoform X1 [K16342; EC 3.1.1.4]
  PLA2G4F (101082574): cytosolic phospholipase A2 zeta isoform X1 [K16342; EC 3.1.1.4]
  PLA2G4E (101082828): cytosolic phospholipase A2 epsilon isoform X1 [K16342; EC 3.1.1.4]
  PLA2G4D (101082829): cytosolic phospholipase A2 delta [K16342; EC 3.1.1.4]
  101083342: cytosolic phospholipase A2 beta isoform X1 [K16342; EC 3.1.1.4]
  PDGFB (100135774): platelet-derived growth factor subunit B isoform X4 [K17386]
  GPCPD1 (101081213): glycerophosphocholine phosphodiesterase GPCPD1 [K18695; EC 3.1.4.2]
  PRKCB (101088970): protein kinase C beta type isoform X3 [K19662; EC 2.7.11.13]
  PRKCG (101082196): protein kinase C gamma type [K19663; EC 2.7.11.13]

This pathway is Choline metabolism in cancer - Felis catus (domestic cat).
KEGG pathway fca05231
Class: Human Diseases > Cancer: overview

Abnormal choline metabolism is emerging as a metabolic hallmark that is associated with oncogenesis and tumour progression. Following transformation, oncogenic signalling via pathways such as the RAS and PI3K-AKT pathways, and transcription factors associated with oncogenesis such as hypoxia-inducible factor 1 (HIF1) mediate overexpression and activation of choline cycle enzymes, which causes increased levels of choline-containing precursors and breakdown products of membrane phospholipids. These products of choline phospholipid metabolism, such as phosphocholine (PCho), diacylglycerol (DAG) and phosphatidic acid, may function as second messengers that are essential for the mitogenic activity of growth factors, particularly in the activation of the ras-raf-1-MAPK cascade and protein kinase C pathway.
